Pathway: RNA polymerase - Oceanicoccus sagamiensis
KEGG pathway osg03020
Organism: Oceanicoccus sagamiensis (Prokaryotes > Bacteria > other Gammaproteobacteria > Oceanicoccus)
Genes are placed on KEGG's reference pathway by orthology. The organism may not use every step.
Class: Genetic Information Processing > Transcription

Genes:
* BST96_10150: DNA-directed RNA polymerase subunit beta [K03043; EC 2.7.7.6]
* BST96_10155: DNA-directed RNA polymerase subunit beta' [K03046; EC 2.7.7.6]
* BST96_10335: DNA-directed RNA polymerase subunit alpha [K03040; EC 2.7.7.6]
* BST96_08545: DNA-directed RNA polymerase subunit omega [K03060; EC 2.7.7.6]
